Organism: Brassica rapa
Source: MapMan bin assignment (PLAZA 5.0)

Subcomplex (4):
BraA03t13829Z, BraA05t22251Z, BraA03t10076Z, BraA02t04928Z

NSE1-NSE3-NSE4 subcomplex (6):
BraA02t05619Z, BraA02t05620Z, BraA05t20882Z, BraA06t23474Z, BraA08t32838Z, BraA10t43972Z

NSE5-NSE6 subcomplex (2):
BraA01t00988Z BraA07t29579Z

MapMan bin: DNA damage response > homologous recombination repair (HR) > Smc5-Smc6 complex
Identifier: 14.3.6
Parent bin: DNA damage response > homologous recombination repair (HR)
Child terms with annotated genes: DNA damage response > homologous recombination repair (HR) > Smc5-Smc6 complex > NSE2-SMC5-SMC6 subcomplex (4); DNA damage response > homologous recombination repair (HR) > Smc5-Smc6 complex > NSE1-NSE3-NSE4 subcomplex (6); DNA damage response > homologous recombination repair (HR) > Smc5-Smc6 complex > NSE5-NSE6 subcomplex (2)
